Protoheme biosynthesis in Colwellia chukchiensis

Class: Porphyrin-containing compound metabolism. Proteins placed by automatic annotation (unreviewed entries).

Sub-pathway: protoheme from protoporphyrin-IX
Step 1 of 1: protoporphyrin ferrochelatase (EC 4.98.1.1); coproporphyrin ferrochelatase (EC 4.99.1.9). Genes: hemH (SAMN05216262_101633, A0A1H7HXE0)
  heme b + 2 H(+) = protoporphyrin IX + Fe(2+) [RHEA:22584]
  Fe-coproporphyrin III + 2 H(+) = coproporphyrin III + Fe(2+) [RHEA:49572]

Not placed at a step:
Other members. Genes: SAMN05216262_10925 (A0A1H7P7E0)
